Protein homeostasis > ubiquitin-proteasome system > ubiquitin-fold protein conjugation > Cullin-based ubiquitylation complexes > CUL3-BTB E3 ubiquitin ligase complexes > BTB/POZ substrate adaptor activities > substate adaptor (BPH1)
Solanum lycopersicum, MapMan bin assignment (MapMan store resource 539)

Identifier: 19.2.2.8.2.2.5
Parent bin: Protein homeostasis > ubiquitin-proteasome system > ubiquitin-fold protein conjugation > Cullin-based ubiquitylation complexes > CUL3-BTB E3 ubiquitin ligase complexes > BTB/POZ substrate adaptor activities

Genes assigned to this bin (1):
- LOC101259112 (BTB/POZ domain-containing protein At3g19850)
